Cell wall organisation > lignin > monolignol biosynthesis > ferulate 5-hydroxylase (F5H)
Zostera marina, MapMan bin assignment (PLAZA 5.0)

Identifier: 21.6.1.6
Parent bin: Cell wall organisation > lignin > monolignol biosynthesis

Genes assigned to this bin (2):
- Zosma01g31220
- Zosma03g26240
